# Inositol phosphate metabolism - Mycobacteroides immunogenum
KEGG pathway miz00562
Organism: Mycobacteroides immunogenum (Prokaryotes > Bacteria > Actinomycetota > Mycobacteroides)
Projected from a reference pathway through KEGG orthologs, so not all of it need apply to this organism.
Class: Metabolism > Carbohydrate metabolism

Reactions
* 1D-myo-Inositol 3-phosphate => myo-Inositol. 1D-myo-Inositol 3-phosphate + H2O <=> myo-Inositol + Orthophosphate (R01187, EC 3.1.3.25). Catalysed by myo-inositol-1(or 4)-monophosphatase: BAB75_14445, BAB75_16185.
* 1-Phosphatidyl-D-myo-inositol => Inositol 1-phosphate. 1-Phosphatidyl-D-myo-inositol + H2O <=> Inositol 1-phosphate + 1,2-Diacyl-sn-glycerol (R03332, EC 3.1.4.3). Catalysed by phospholipase C: BAB75_03395.
* Inositol 1-phosphate => myo-Inositol. Inositol 1-phosphate + H2O <=> myo-Inositol + Orthophosphate (R01185, EC 3.1.3.25). Catalysed by myo-inositol-1(or 4)-monophosphatase: BAB75_14445, BAB75_16185.
* 3-Oxopropanoate => Acetyl-CoA. 3-Oxopropanoate + CoA + NAD+ <=> Acetyl-CoA + CO2 + NADH + H+ (R00705, EC 1.2.1.18, 1.2.1.27). Catalysed by malonate-semialdehyde dehydrogenase (acetylating) / methylmalonate-semialdehyde dehydrogenase: BAB75_06490.
* 3-Oxopropanoate => Acetyl-CoA. 3-Oxopropanoate + CoA + NADP+ <=> Acetyl-CoA + CO2 + NADPH + H+ (R00706, EC 1.2.1.18). Catalysed by malonate-semialdehyde dehydrogenase (acetylating) / methylmalonate-semialdehyde dehydrogenase: BAB75_06490.
* Glycerone phosphate => D-Glyceraldehyde 3-phosphate. D-Glyceraldehyde 3-phosphate <=> Glycerone phosphate (R01015, EC 5.3.1.1). Catalysed by triosephosphate isomerase (TIM): BAB75_14990.
* 1D-myo-Inositol 3-phosphate => 1-Phosphatidyl-1D-myo-inositol 3-phosphate. 1D-myo-Inositol 3-phosphate + CDP-diacylglycerol <=> 1-Phosphatidyl-1D-myo-inositol 3-phosphate + CMP (R13328, EC 2.7.8.-). Catalysed by phosphatidylinositol phosphate synthase: BAB75_15650.
* myo-Inositol 4-phosphate => myo-Inositol. myo-Inositol 4-phosphate + H2O <=> myo-Inositol + Orthophosphate (R01186, EC 3.1.3.25). Catalysed by myo-inositol-1(or 4)-monophosphatase: BAB75_14445, BAB75_16185.
* D-Glucose 6-phosphate <=> 1D-myo-Inositol 3-phosphate (R07324, EC 5.5.1.4). Catalysed by myo-inositol-1-phosphate synthase: BAB75_27310.
